zymosterol biosynthesis in Undaria pinnatifida
Subsystem of phaeogem Undaria pinnatifida, a genome-scale metabolic model of Undaria pinnatifida. It holds 4 reactions and 4 genes.

reaction | equation | compartment | EC | gene rule | PMID
4-methylsterol monooxygenase | 4α-methyl-zymosterol + 3 dioxygen + 6 a ferrocytochrome b5 + 5 H+ → 4α-carboxy-5α-cholesta-8,24-dien-3β-ol + 6 a ferricytochrome b5 + 4 H2O | cytosol | - | UNPIN0655CG0130 and UNPIN0018CG0440 | -
Lanosterol,NADPH:oxygen oxidoreductase (14-methyl cleaving) | lanosterol + 3 dioxygen + 3 a reduced [NADPH-hemoprotein reductase] → 4,4-dimethyl-5-α-cholesta-8,14,24-trien-3-β-ol + formate + 3 an oxidized [NADPH-hemoprotein reductase] + 4 H2O + H+ | cytosol | - | UNPIN0136CG0250 | -
14-demethyllanosterol Δ14 reductase | 4,4-dimethyl-5-α-cholesta-8,14,24-trien-3-β-ol + NADPH + H+ → 14-demethyllanosterol + NADP+ | cytosol | - | UNPIN0125CG0290 | -
C-4 methylsterol oxidase | 14-demethyllanosterol + 3 dioxygen + 6 a ferrocytochrome b5 + 5 H+ → 4α-carboxy-4β-methyl-5α-cholesta-8,24-dien-3β-ol + 6 a ferricytochrome b5 + 4 H2O | cytosol | - | UNPIN0655CG0130 and UNPIN0018CG0440 | -

Genes: UNPIN0655CG0130, UNPIN0018CG0440, UNPIN0136CG0250, UNPIN0125CG0290